L-phenylalanine biosynthesis in Teichococcus rhizosphaerae

Class: Amino-acid biosynthesis. Proteins placed by automatic annotation (unreviewed entries).

Sub-pathway: phenylpyruvate from prephenate
Step 1 of 1: prephenate dehydratase (EC 4.2.1.51). Genes: CR162_10445 (A0A2C7ABW8)
  prephenate + H(+) = 3-phenylpyruvate + CO2 + H2O [RHEA:21648]
